A KEGG organism pathway
Organism: Candidatus Nanogingivalaceae bacterium JCVI_28_bin.11 (Prokaryotes > Bacteria > Bacteria incertae sedis > unclassified Nanogingivalaceae)
Derived from the reference map by orthology, which does not show that the pathway is active here.
Only part of this genome's gene assignments is listed here.

Genes:
* sbcB (HXK95_002615): exodeoxyribonuclease I [K01141; EC 3.1.11.1]
* ligA (HXK95_002570): DNA ligase (NAD+) [K01972; EC 6.5.1.2]
* dnaE (HXK95_002385): DNA polymerase III subunit alpha [K02337; EC 2.7.7.7]
* dnaN (HXK95_000010): DNA polymerase III subunit beta [K02338; EC 2.7.7.7]
* dnaX (HXK95_001555): DNA polymerase III subunit gamma/tau [K02343; EC 2.7.7.7]
* ssb (HXK95_000350): single-strand DNA-binding protein [K03111]
* xseA (HXK95_000930): exodeoxyribonuclease VII large subunit [K03601; EC 3.1.11.6]
* xseB (HXK95_000935): exodeoxyribonuclease VII small subunit [K03602; EC 3.1.11.6]
* recJ (HXK95_000690): single-stranded-DNA-specific exonuclease [K07462; EC 3.1.-.-]

Name of this pathway: Mismatch repair - Candidatus Nanogingivalaceae bacterium JCVI_28_bin.11
KEGG pathway nbj03430
Class: Genetic Information Processing > Replication and repair

DNA mismatch repair (MMR) is a highly conserved biological pathway that plays a key role in maintaining genomic stability. MMR corrects DNA mismatches generated during DNA replication, thereby preventing mutations from becoming permanent in dividing cells. MMR also suppresses homologous recombination and was recently shown to play a role in DNA damage signaling. Defects in MMR are associated with genome-wide instability, predisposition to certain types of cancer including HNPCC, resistance to certain chemotherapeutic agents, and abnormalities in meiosis and sterility in mammalian systems. The Escherichia coli MMR pathway has been extensively studied and is well characterized. In E. coli, the mismatch-activated MutS-MutL-ATP complex licenses MutH to incise the nearest unmethylated GATC sequence. UvrD and an exonuclease generate a gap. This gap is filled by pol III and DNA ligase. The GATC sites are then methylated by Dam. Several human MMR proteins have been identified based on their homology to E. coli MMR proteins. These include human homologs of MutS and MutL. Although E. coli MutS and MutL proteins are homodimers, human MutS and MutL homologs are heterodimers. The role of hemimethylated dGATC sites as a signal for strand discrimination is not conserved from E. coli to human. Human MMR is presumed to be nick-directed in vivo, and is thought to discriminate daughter and template strands using a strand-specific nick.
